# lipid metabolism > Phospholipid synthesis > choline kinase

Organism: Eucalyptus grandis
Source: MapMan bin assignment (MapMan 3, Phytozome 201)

Genes assigned to this bin (4):
LOC104450813, EUGRSUZ_C01140, LOC104452905, LOC104454514

Identifier: 11.3.2
Parent bin: lipid metabolism > Phospholipid synthesis
